Biotin biosynthesis in Streptomyces aidingensis

Class: Cofactor biosynthesis. Proteins placed by automatic annotation (unreviewed entries).

Sub-pathway: 7,8-diaminononanoate from 8-amino-7-oxononanoate (SAM route)
Step 1 of 1: adenosylmethionine--8-amino-7-oxononanoate transaminase (EC 2.6.1.62). Genes: bioA (SAMN05421773_107108, A0A1I1MWA9)
  (8S)-8-amino-7-oxononanoate + S-adenosyl-L-methionine = S-adenosyl-4-methylsulfanyl-2-oxobutanoate + (7R,8S)-7,8-diammoniononanoate [RHEA:16861]

Sub-pathway: biotin from 7,8-diaminononanoate
Step 1 of 2: dethiobiotin synthase (EC 6.3.3.3). Genes: bioD (SAMN05421773_109196, A0A1I1PI43)
  (7R,8S)-7,8-diammoniononanoate + CO2 + ATP = (4R,5S)-dethiobiotin + ADP + phosphate + 3 H(+) [RHEA:15805]
Step 2 of 2: biotin synthase (EC 2.8.1.6). Genes: bioB (SAMN05421773_112177, A0A1I1R4N0)
  (4R,5S)-dethiobiotin + (sulfur carrier)-SH + 2 reduced [2Fe-2S]-[ferredoxin] + 2 S-adenosyl-L-methionine = (sulfur carrier)-H + biotin + 2 5'-deoxyadenosine + 2 L-methionine + 2 oxidized [2Fe-2S]-[ferredoxin] [RHEA:22060]
